Pathway: Biosynthesis of unsaturated fatty acids - Halomonas cupida
KEGG pathway hck01040
Organism: Halomonas cupida (Prokaryotes > Bacteria > other Gammaproteobacteria > Halomonas)
Projected from a reference pathway through KEGG orthologs, so not all of it need apply to this organism.
Class: Metabolism > Lipid metabolism

## Reactions
- Palmitoyl-CoA => Hexadecanoic acid. Palmitoyl-CoA + H2O <=> CoA + Hexadecanoic acid (R01274, EC 3.1.2.2, 3.1.2.20, 3.1.2.-). Catalysed by acyl-CoA thioesterase I: MRB56_18235; acyl-CoA thioesterase II: MRB56_04170.
